Organism: Photorhabdus temperata J3. Proteins placed by automatic annotation (unreviewed entries).

Sub-pathway: XMP from IMP
Step 1 of 1: IMP dehydrogenase (EC 1.1.1.205). Genes: guaB (O185_14950, U7QW88)
  IMP + NAD(+) + H2O = XMP + NADH + H(+) [RHEA:11708]

Pathway: XMP biosynthesis via de novo pathway (purine metabolism) in Photorhabdus temperata J3.
